MapMan bin: Protein homeostasis > autophagy > phagophore expansion > ATG8-binding cargo receptor activities > cargo receptor protein (ATI1/2)
Species: Pisum sativum
Database: MapMan bin assignment (PLAZA 5.0)
Identifier: 19.3.3.1.1
Parent bin: Protein homeostasis > autophagy > phagophore expansion > ATG8-binding cargo receptor activities

Genes assigned to this bin (1):
- Psat3g108000
